L-homocysteine biosynthesis in Enterovirga rhinocerotis

Class: Amino-acid biosynthesis. Proteins placed by automatic annotation (unreviewed entries).

Sub-pathway: L-homocysteine from S-adenosyl-L-homocysteine
Step 1 of 1: adenosylhomocysteinase (EC 3.13.2.1). Genes: ahcY (EV668_4419, A0A4R7BP85)
  S-adenosyl-L-homocysteine + H2O = L-homocysteine + adenosine [RHEA:21708]
